Bacteriochlorophyll biosynthesis (light-independent) in Methylobacterium tarhaniae

Class: Porphyrin-containing compound metabolism. Proteins placed by automatic annotation (unreviewed entries).

Member: ferredoxin:protochlorophyllide reductase (ATP-dependent) (EC 1.3.7.7). Genes: chlL (VQ03_14350, A0A0J6SYK7), bchN (VQ03_14335, A0A0J6T3C7), bchB (VQ03_14340, A0A0J6T3X5)
  chlorophyllide a + oxidized 2[4Fe-4S]-[ferredoxin] + 2 ADP + 2 phosphate = protochlorophyllide a + reduced 2[4Fe-4S]-[ferredoxin] + 2 ATP + 2 H2O [RHEA:28202]
Member: magnesium-protoporphyrin IX monomethyl ester (oxidative) cyclase (EC 1.14.13.81). Genes: acsF (VQ03_14385, A0A0J6T3D5)
  Mg-protoporphyrin IX 13-monomethyl ester + 3 NADPH + 3 O2 + 2 H(+) = 3,8-divinyl protochlorophyllide a + 3 NADP(+) + 5 H2O [RHEA:33235]
